7,8-dihydroneopterin triphosphate biosynthesis in Paracoccus tibetensis

Class: Cofactor biosynthesis. Proteins placed by automatic annotation (unreviewed entries).

Sub-pathway: 7,8-dihydroneopterin triphosphate from GTP
Step 1 of 1: GTP cyclohydrolase I (EC 3.5.4.16). Genes: folE2 (SAMN05660710_00885, A0A1G5DP82), folE2 (SAMN05660710_02929, A0A1G5J0Q3)
  GTP + H2O = 7,8-dihydroneopterin 3'-triphosphate + formate + H(+) [RHEA:17473]
